Pentose phosphate pathway in Rhynchosporium secalis

Class: Carbohydrate degradation. Proteins placed by automatic annotation (unreviewed entries).

Sub-pathway: D-ribose 5-phosphate from D-ribulose 5-phosphate (non-oxidative stage)
Step 1 of 1: ribose-5-phosphate isomerase (EC 5.3.1.6). Genes: RSE6_12755 (A0A1E1MRB4)
  aldehydo-D-ribose 5-phosphate = D-ribulose 5-phosphate [RHEA:14657]

Sub-pathway: D-glyceraldehyde 3-phosphate and beta-D-fructose 6-phosphate from D-ribose 5-phosphate and D-xylulose 5-phosphate (non-oxidative stage)
Step 2 of 3: transaldolase (EC 2.2.1.2). Genes: RSE6_08379 (A0A1E1MFA8), RSE6_11660 (A0A1E1MNH0)
  D-sedoheptulose 7-phosphate + D-glyceraldehyde 3-phosphate = D-erythrose 4-phosphate + beta-D-fructose 6-phosphate [RHEA:17053]

Sub-pathway: D-ribulose 5-phosphate from D-glucose 6-phosphate (oxidative stage)
Step 1 of 3: glucose-6-phosphate dehydrogenase (NADP(+)) (EC 1.1.1.49); glucose-6-phosphate dehydrogenase [NAD(P)(+)] (EC 1.1.1.363). Genes: RSE6_07946 (A0A1E1ME54)
  D-glucose 6-phosphate + NADP(+) = 6-phospho-D-glucono-1,5-lactone + NADPH + H(+) [RHEA:15841]
Step 2 of 3: 6-phosphogluconolactonase (EC 3.1.1.31). Genes: RSE6_00063 (A0A1E1LUC0)
  6-phospho-D-glucono-1,5-lactone + H2O = 6-phospho-D-gluconate + H(+) [RHEA:12556]
Step 3 of 3: phosphogluconate dehydrogenase (NADP(+)-dependent, decarboxylating) (EC 1.1.1.44). Genes: RSE6_08418 (A0A1E1MFG0)
  6-phospho-D-gluconate + NADP(+) = D-ribulose 5-phosphate + CO2 + NADPH [RHEA:10116]

Sub-pathway: D-xylulose 5-phosphate from D-ribulose 5-phosphate (non-oxidative stage)
Step 1 of 1: ribulose-phosphate 3-epimerase (EC 5.1.3.1). Genes: RSE6_06000 (A0A1E1M9A1)
  D-ribulose 5-phosphate = D-xylulose 5-phosphate [RHEA:13677]
